# Valine, leucine and isoleucine biosynthesis - Natranaeroarchaeum sulfidigenes
KEGG pathway hara00290
Organism: Natranaeroarchaeum sulfidigenes (Prokaryotes > Archaea > Methanobacteriota > Natranaeroarchaeum)
Genes are placed on KEGG's reference pathway by orthology. The organism may not use every step.
Class: Metabolism > Amino acid metabolism

Valine/isoleucine biosynthesis, pyruvate => valine / 2-oxobutanoate => isoleucine (module M00019, complete in this genome):
Step 1: Pyruvate => (S)-2-Acetolactate. (S)-2-Acetolactate + CO2 <=> 2 Pyruvate (R00226, EC 2.2.1.6). Catalysed by acetolactate synthase I/II/III large subunit: ilvB (AArcS_0839); acetolactate synthase I/III small subunit: ilvH (AArcS_0838).
Step 2: (S)-2-Acetolactate <=> 3-Hydroxy-3-methyl-2-oxobutanoic acid (R05071, EC 1.1.1.86). Catalysed by ketol-acid reductoisomerase: ilvC (AArcS_0837).
Step 3: 3-Hydroxy-3-methyl-2-oxobutanoic acid <=> (R)-2,3-Dihydroxy-3-methylbutanoate. (R)-2,3-Dihydroxy-3-methylbutanoate + NADP+ <=> 3-Hydroxy-3-methyl-2-oxobutanoic acid + NADPH + H+ (R04440, EC 1.1.1.86). Catalysed by ketol-acid reductoisomerase: ilvC.
* Alternative to steps 2-3: (S)-2-Acetolactate => (R)-2,3-Dihydroxy-3-methylbutanoate. (R)-2,3-Dihydroxy-3-methylbutanoate + NADP+ <=> (S)-2-Acetolactate + NADPH + H+ (R04439, EC 1.1.1.86). Catalysed by ketol-acid reductoisomerase: ilvC.
Step 4: (R)-2,3-Dihydroxy-3-methylbutanoate => 3-Methyl-2-oxobutanoic acid. (R)-2,3-Dihydroxy-3-methylbutanoate <=> 3-Methyl-2-oxobutanoic acid + H2O (R04441, EC 4.2.1.9). Catalysed by dihydroxy-acid dehydratase: ilvD (AArcS_0283).
Step 5: 3-Methyl-2-oxobutanoic acid => L-Valine. L-Valine + 2-Oxoglutarate <=> 3-Methyl-2-oxobutanoic acid + L-Glutamate (R01214, EC 2.6.1.42). Catalysed by branched-chain amino acid aminotransferase: ilvE (AArcS_0771), ilvE2 (AArcS_2122).
Step 6: New starting compound: 2-Oxobutanoate => (S)-2-Aceto-2-hydroxybutanoate. Pyruvate + 2-Oxobutanoate <=> (S)-2-Aceto-2-hydroxybutanoate + CO2 (R08648, EC 2.2.1.6). Catalysed by acetolactate synthase I/II/III large subunit: ilvB; acetolactate synthase I/III small subunit: ilvH.
Step 7: (S)-2-Aceto-2-hydroxybutanoate <=> (R)-3-Hydroxy-3-methyl-2-oxopentanoate (R05069, EC 1.1.1.86). Catalysed by ketol-acid reductoisomerase: ilvC.
Step 8: (R)-3-Hydroxy-3-methyl-2-oxopentanoate <=> (R)-2,3-Dihydroxy-3-methylpentanoate. (R)-2,3-Dihydroxy-3-methylpentanoate + NADP+ <=> (R)-3-Hydroxy-3-methyl-2-oxopentanoate + NADPH + H+ (R05068, EC 1.1.1.86). Catalysed by ketol-acid reductoisomerase: ilvC.
Step 9: (R)-2,3-Dihydroxy-3-methylpentanoate => (S)-3-Methyl-2-oxopentanoic acid. (R)-2,3-Dihydroxy-3-methylpentanoate <=> (S)-3-Methyl-2-oxopentanoic acid + H2O (R05070, EC 4.2.1.9). Catalysed by dihydroxy-acid dehydratase: ilvD.
Step 10: (S)-3-Methyl-2-oxopentanoic acid => L-Isoleucine. L-Isoleucine + 2-Oxoglutarate <=> (S)-3-Methyl-2-oxopentanoic acid + L-Glutamate (R02199, EC 2.6.1.42). Catalysed by branched-chain amino acid aminotransferase: ilvE, ilvE2.

Isoleucine biosynthesis, pyruvate => 2-oxobutanoate (module M00535, complete in this genome):
Step 1: Pyruvate => (R)-2-Methylmalate. Acetyl-CoA + Pyruvate + H2O <=> (R)-2-Methylmalate + CoA (R07399, EC 2.3.3.21). Catalysed by (R)-citramalate synthase: leuA2 (AArcS_2169).
Step 2: (R)-2-Methylmalate => 2-Methylmaleate. (R)-2-Methylmalate <=> 2-Methylmaleate + H2O (R03896, EC 4.2.1.35). Catalysed by 3-isopropylmalate/(R)-2-methylmalate dehydratase large subunit: leuC (AArcS_0835); 3-isopropylmalate/(R)-2-methylmalate dehydratase small subunit: leuD (AArcS_0834).
Step 3: 2-Methylmaleate => D-erythro-3-Methylmalate. 2-Methylmaleate + H2O <=> D-erythro-3-Methylmalate (R03898, EC 4.2.1.35). Catalysed by 3-isopropylmalate/(R)-2-methylmalate dehydratase large subunit: leuC; 3-isopropylmalate/(R)-2-methylmalate dehydratase small subunit: leuD.
Step 4: D-erythro-3-Methylmalate => 2-Oxobutanoate. 2-Oxobutanoate + CO2 + NADH + H+ <=> D-erythro-3-Methylmalate + NAD+ (R00994, EC 1.1.1.85). Catalysed by 3-isopropylmalate dehydrogenase: leuB (AArcS_0829).

Leucine biosynthesis, 2-oxoisovalerate => 2-oxoisocaproate (module M00432, complete in this genome):
Step 1: 3-Methyl-2-oxobutanoic acid + Acetyl-CoA => alpha-Isopropylmalate. alpha-Isopropylmalate + CoA <=> Acetyl-CoA + 3-Methyl-2-oxobutanoic acid + H2O (R01213, EC 2.3.3.13). Catalysed by 2-isopropylmalate synthase: leuA (AArcS_0840).
Step 2: alpha-Isopropylmalate <=> (2R,3S)-3-Isopropylmalate. alpha-Isopropylmalate <=> 2-Isopropylmaleate + H2O (R03968, EC 4.2.1.33). Catalysed by 3-isopropylmalate/(R)-2-methylmalate dehydratase large subunit: leuC; 3-isopropylmalate/(R)-2-methylmalate dehydratase small subunit: leuD. Then: (2R,3S)-3-Isopropylmalate <=> 2-Isopropylmaleate + H2O (R04001, EC 4.2.1.33). Catalysed by 3-isopropylmalate/(R)-2-methylmalate dehydratase large subunit: leuC; 3-isopropylmalate/(R)-2-methylmalate dehydratase small subunit: leuD.
Step 3: (2R,3S)-3-Isopropylmalate => 4-Methyl-2-oxopentanoate. (2R,3S)-3-Isopropylmalate + NAD+ <=> (2S)-2-Isopropyl-3-oxosuccinate + NADH + H+ (R04426, EC 1.1.1.85). Catalysed by 3-isopropylmalate dehydrogenase: leuB. Then: 4-Methyl-2-oxopentanoate + CO2 <=> (2S)-2-Isopropyl-3-oxosuccinate (R01652). Non-enzymatic.

Further reactions:
* L-Threonine => 2-Oxobutanoate. L-Threonine <=> 2-Oxobutanoate + Ammonia (R00996, EC 4.3.1.19). Catalysed by threonine dehydratase: ilvA (AArcS_2921).
* L-Leucine <=> 4-Methyl-2-oxopentanoate. L-Leucine + 2-Oxoglutarate <=> 4-Methyl-2-oxopentanoate + L-Glutamate (R01090, EC 2.6.1.42). Catalysed by branched-chain amino acid aminotransferase: ilvE, ilvE2.

Modules complete in this genome:
* Valine/isoleucine biosynthesis, pyruvate => valine / 2-oxobutanoate => isoleucine (M00019)
* Isoleucine biosynthesis, pyruvate => 2-oxobutanoate (M00535)
* Isoleucine biosynthesis, threonine => 2-oxobutanoate => isoleucine (M00570)
* Leucine biosynthesis, 2-oxoisovalerate => 2-oxoisocaproate (M00432)
